# Protein modification > phosphorylation > TKL protein kinase superfamily > receptor-like protein kinase (RLCK-XI)

Organism: Acer truncatum
Source: MapMan bin assignment (PLAZA 5.0)

Genes assigned to this bin (3):
- Atru.chr1.2795
- Atru.chr1.589
- Atru.chr5.358

Identifier: 18.4.1.41
Parent bin: Protein modification > phosphorylation > TKL protein kinase superfamily
